# Aminoacyl-tRNA biosynthesis - Campylobacter corcagiensis
KEGG pathway ccor00970
Organism: Campylobacter corcagiensis (Prokaryotes > Bacteria > Campylobacterota > Campylobacter)
Genes are placed on KEGG's reference pathway by orthology. The organism may not use every step.
Class: Genetic Information Processing > Translation

Reactions:
L-Tyrosine => L-Tyrosyl-tRNA(Tyr). ATP + L-Tyrosine + tRNA(Tyr) <=> AMP + Diphosphate + L-Tyrosyl-tRNA(Tyr) (R02918, EC 6.1.1.1). Catalysed by tyrosyl-tRNA synthetase: tyrS (CCORG_0566).
L-Alanine => L-Alanyl-tRNA. ATP + L-Alanine + tRNA(Ala) <=> AMP + Diphosphate + L-Alanyl-tRNA (R03038, EC 6.1.1.7). Catalysed by alanyl-tRNA synthetase: alaS (CCORG_1168).
L-Arginine => L-Arginyl-tRNA(Arg). ATP + L-Arginine + tRNA(Arg) <=> AMP + Diphosphate + L-Arginyl-tRNA(Arg) (R03646, EC 6.1.1.19). Catalysed by arginyl-tRNA synthetase: argS (CCORG_0377).
L-Asparaginyl-tRNA(Asn) => L-Aspartyl-tRNA(Asn). L-Asparaginyl-tRNA(Asn) + L-Glutamate + Orthophosphate + ADP <=> L-Aspartyl-tRNA(Asn) + L-Glutamine + ATP + H2O (R04212, EC 6.3.5.6). Catalysed by aspartyl-tRNA(Asn)/glutamyl-tRNA(Gln) amidotransferase subunit A: gatA (CCORG_0459); aspartyl-tRNA(Asn)/glutamyl-tRNA(Gln) amidotransferase subunit B: gatB (CCORG_0968); aspartyl-tRNA(Asn)/glutamyl-tRNA(Gln) amidotransferase subunit C: gatC (CCORG_0269).
L-Cysteine => L-Cysteinyl-tRNA(Cys). ATP + L-Cysteine + tRNA(Cys) <=> AMP + Diphosphate + L-Cysteinyl-tRNA(Cys) (R03650, EC 6.1.1.16). Catalysed by cysteinyl-tRNA synthetase: cysS (CCORG_0779).
Glutaminyl-tRNA => L-Glutamyl-tRNA(Gln). Glutaminyl-tRNA + L-Glutamate + Orthophosphate + ADP <=> L-Glutamyl-tRNA(Gln) + L-Glutamine + ATP + H2O (R03905, EC 6.3.5.7). Catalysed by aspartyl-tRNA(Asn)/glutamyl-tRNA(Gln) amidotransferase subunit A: gatA; aspartyl-tRNA(Asn)/glutamyl-tRNA(Gln) amidotransferase subunit B: gatB; aspartyl-tRNA(Asn)/glutamyl-tRNA(Gln) amidotransferase subunit C: gatC.
Glycine => Glycyl-tRNA(Gly). ATP + Glycine + tRNA(Gly) <=> AMP + Diphosphate + Glycyl-tRNA(Gly) (R03654, EC 6.1.1.14). Catalysed by glycyl-tRNA synthetase alpha chain: glyQ (CCORG_0527); glycyl-tRNA synthetase beta chain: glyS (CCORG_0982).
L-Histidine => L-Histidyl-tRNA(His). ATP + L-Histidine + tRNA(His) <=> AMP + Diphosphate + L-Histidyl-tRNA(His) (R03655, EC 6.1.1.21). Catalysed by histidyl-tRNA synthetase: hisS (CCORG_0852), hisZ (CCORG_1457).
L-Isoleucine => L-Isoleucyl-tRNA(Ile). ATP + L-Isoleucine + tRNA(Ile) <=> AMP + Diphosphate + L-Isoleucyl-tRNA(Ile) (R03656, EC 6.1.1.5). Catalysed by isoleucyl-tRNA synthetase: ileS (CCORG_0458).
L-Leucine => L-Leucyl-tRNA. ATP + L-Leucine + tRNA(Leu) <=> AMP + Diphosphate + L-Leucyl-tRNA (R03657, EC 6.1.1.4). Catalysed by leucyl-tRNA synthetase: leuS (CCORG_1146).
L-Lysine => L-Lysyl-tRNA. ATP + L-Lysine + tRNA(Lys) <=> AMP + Diphosphate + L-Lysyl-tRNA (R03658, EC 6.1.1.6). Catalysed by lysyl-tRNA synthetase, class II: lysS (CCORG_0265).
L-Methionine => L-Methionyl-tRNA. ATP + L-Methionine + tRNA(Met) <=> AMP + Diphosphate + L-Methionyl-tRNA (R03659, EC 6.1.1.10). Catalysed by methionyl-tRNA synthetase: metS (CCORG_1104).
L-Methionyl-tRNA + 10-Formyltetrahydrofolate <=> Tetrahydrofolate + N-Formylmethionyl-tRNA (R03940, EC 2.1.2.9). Catalysed by methionyl-tRNA formyltransferase: fmt (CCORG_1413).
L-Phenylalanine => L-Phenylalanyl-tRNA(Phe). ATP + L-Phenylalanine + tRNA(Phe) <=> AMP + Diphosphate + L-Phenylalanyl-tRNA(Phe) (R03660, EC 6.1.1.20). Catalysed by phenylalanyl-tRNA synthetase alpha chain: pheS (CCORG_0509); phenylalanyl-tRNA synthetase beta chain: pheT (CCORG_0510).
L-Proline => L-Prolyl-tRNA(Pro). ATP + L-Proline + tRNA(Pro) <=> AMP + Diphosphate + L-Prolyl-tRNA(Pro) (R03661, EC 6.1.1.15). Catalysed by prolyl-tRNA synthetase: proS (CCORG_0615).
L-Serine => L-Seryl-tRNA(Ser). ATP + L-Serine + tRNA(Ser) <=> AMP + Diphosphate + L-Seryl-tRNA(Ser) (R03662, EC 6.1.1.11). Catalysed by seryl-tRNA synthetase: serS (CCORG_0312).
L-Threonine => L-Threonyl-tRNA(Thr). ATP + L-Threonine + tRNA(Thr) <=> AMP + Diphosphate + L-Threonyl-tRNA(Thr) (R03663, EC 6.1.1.3). Catalysed by threonyl-tRNA synthetase: thrS (CCORG_0046).
L-Tryptophan => L-Tryptophanyl-tRNA(Trp). ATP + L-Tryptophan + tRNA(Trp) <=> AMP + Diphosphate + L-Tryptophanyl-tRNA(Trp) (R03664, EC 6.1.1.2). Catalysed by tryptophanyl-tRNA synthetase: trpS (CCORG_0315).
L-Valine => L-Valyl-tRNA(Val). ATP + L-Valine + tRNA(Val) <=> AMP + Diphosphate + L-Valyl-tRNA(Val) (R03665, EC 6.1.1.9). Catalysed by valyl-tRNA synthetase: valS (CCORG_0865).
L-Aspartate => L-Aspartyl-tRNA(Asp). tRNA(Asp) + L-Aspartate + ATP <=> L-Aspartyl-tRNA(Asp) + Diphosphate + AMP (R05577, EC 6.1.1.12). Catalysed by aspartyl-tRNA synthetase: aspS (CCORG_0576).
L-Glutamate => L-Glutamyl-tRNA(Glu). tRNA(Glu) + L-Glutamate + ATP <=> L-Glutamyl-tRNA(Glu) + Diphosphate + AMP (R05578, EC 6.1.1.17). Catalysed by glutamyl-tRNA synthetase: gltX1 (CCORG_1111), gltX2 (CCORG_1547).
L-Serine => L-Seryl-tRNA(Sec). ATP + L-Serine + tRNA(Sec) <=> AMP + Diphosphate + L-Seryl-tRNA(Sec) (R08218, EC 6.1.1.11). Catalysed by seryl-tRNA synthetase: serS.
L-Seryl-tRNA(Sec) => L-Selenocysteinyl-tRNA(Sec). L-Seryl-tRNA(Sec) + Selenophosphoric acid <=> L-Selenocysteinyl-tRNA(Sec) + Orthophosphate (R08219, EC 2.9.1.1). Catalysed by L-seryl-tRNA(Ser) seleniumtransferase: selA (CCORG_1536).

Other genes on the map:
CCORG_0679: tRNA-Ala [K14218]
CCORG_1585: tRNA-Ala [K14218]
CCORG_1465: tRNA-Ala [K14218]
CCORG_0099: tRNA-Arg [K14219]
CCORG_0100: tRNA-Arg [K14219]
CCORG_0732: tRNA-Arg [K14219]
CCORG_0408: tRNA-Arg [K14219]
CCORG_1373: tRNA-Asn [K14220]
CCORG_0350: tRNA-Asp [K14221]
CCORG_1588: tRNA-Cys [K14222]
CCORG_0840: tRNA-Gln [K14223]
CCORG_1018: tRNA-Gln [K14223]
CCORG_0605: tRNA-Glu [K14224]
CCORG_0352: tRNA-Glu [K14224]
CCORG_0056: tRNA-Glu [K14224]
CCORG_0859: tRNA-Gly [K14225]
CCORG_0391: tRNA-Gly [K14225]
CCORG_1586: tRNA-Gly [K14225]
CCORG_0101: tRNA-His [K14226]
CCORG_1291: tRNA-Ile [K14227]
CCORG_1587: tRNA-Leu [K14228]
CCORG_0506: tRNA-Leu [K14228]
CCORG_0727: tRNA-Leu [K14228]
CCORG_0098: tRNA-Leu [K14228]
CCORG_0603: tRNA-Lys [K14229]
CCORG_0351: tRNA-Lys [K14229]
CCORG_0154: tRNA-Met [K14230]
CCORG_0839: tRNA-Met [K14230]
CCORG_0409: tRNA-Met [K14230]
CCORG_0229: tRNA-Phe [K14231]
CCORG_0102: tRNA-Pro [K14232]
CCORG_0333: tRNA-Ser [K14233]
CCORG_1603: tRNA-Ser [K14233]
CCORG_1589: tRNA-Ser [K14233]
CCORG_0392: tRNA-Thr [K14234]
CCORG_0389: tRNA-Thr [K14234]
CCORG_0395: tRNA-Trp [K14235]
CCORG_0390: tRNA-Tyr [K14236]
CCORG_0041: tRNA-Val [K14237]
CCORG_0349: tRNA-Val [K14237]
selC (CCORG_1459): tRNA-Sec [K14238]
